Organism: Agrobacterium oryzihabitans. Proteins placed by automatic annotation (unreviewed entries).

Sub-pathway: menaquinol from 1,4-dihydroxy-2-naphthoate
Step 2 of 2: demethylmenaquinone methyltransferase (EC 2.1.1.163); 2-methoxy-6-polyprenyl-1,4-benzoquinol methylase (EC 2.1.1.201). Genes: ubiE (G3A56_09860, A0A7L5BHB1)
  a 2-demethylmenaquinol + S-adenosyl-L-methionine = a menaquinol + S-adenosyl-L-homocysteine + H(+) [RHEA:42640]
  a 2-methoxy-6-(all-trans-polyprenyl)benzene-1,4-diol + S-adenosyl-L-methionine = a 5-methoxy-2-methyl-3-(all-trans-polyprenyl)benzene-1,4-diol + S-adenosyl-L-homocysteine + H(+) [RHEA:28286]

Pathway: menaquinone biosynthesis (quinol/quinone metabolism) in Agrobacterium oryzihabitans.
